2-deoxy-D-ribose 1-phosphate degradation in Conyzicola lurida

Class: Carbohydrate degradation. Proteins placed by automatic annotation (unreviewed entries).

Sub-pathway: D-glyceraldehyde 3-phosphate and acetaldehyde from 2-deoxy-alpha-D-ribose 1-phosphate
Step 2 of 2: deoxyribose-phosphate aldolase (EC 4.1.2.4). Genes: deoC (HD599_003337, A0A841ARW6)
  2-deoxy-D-ribose 5-phosphate = D-glyceraldehyde 3-phosphate + acetaldehyde [RHEA:12821]
